Methionine Metabolism in Aquamicrobium defluvii W13Z1
Subsystem of EMBL GEMs Aquamicrobium defluvii W13Z1, a genome-scale metabolic model of Aquamicrobium defluvii W13Z1. It holds 16 reactions and 12 genes.
The model file names no subsystems; reactions are grouped by the subsystem or pathway that their identifiers have in BiGG, VMH, KEGG or MetaCyc, so a group may be only a fragment of its pathway.

1. Homoserine O trans acetylase, EC 2.3.1.31
   Acetyl-CoA + L-Homoserine ⇌ CoA + O Acetyl L homoserine  (cytosol)
   Genes: WP_035022117.1 or WP_035025586.1

2. O acetylhomoserine  thiol  lyase, EC 2.5.1.49
   Hydrogen sulfide + O Acetyl L homoserine → Acetate + H+ + L-Homocysteine  (cytosol)
   Genes: WP_035025586.1

3. Adenosylhomocysteinase, EC 3.3.1.1
   S-Adenosyl-L-homocysteine + H2O ⇌ Adenosine + L-Homocysteine  (cytosol)
   Genes: WP_035024933.1

4. Methionine synthase, EC 2.1.1.13
   5-Methyltetrahydrofolate + L-Homocysteine → H+ + L-Methionine + 5,6,7,8-Tetrahydrofolate  (cytosol)
   Genes: WP_035022377.1 or WP_035023792.1

5. Methionine adenosyltransferase, EC 2.5.1.6
   ATP + H2O + L-Methionine → S-Adenosyl-L-methionine + Phosphate + Diphosphate  (cytosol)
   Genes: WP_035023439.1

6. Cytosine 5 methyltransferase, EC 2.1.1.37
   S-Adenosyl-L-methionine + Cytosine ⇌ S-Adenosyl-L-homocysteine + H+ + 5-Methylcytosine  (cytosol)

7. Methionine g lyase, EC 4.4.1.11
   H2O + L-Methionine → 2-Oxobutanoate + Ammonium + Methanethiol  (cytosol)
   Genes: WP_035033426.1

8. Methionine oxidation (spontaneous)
   Hydrogen peroxide + L-Methionine → H2O + L-Methionine Sulfoxide  (cytosol)
   Genes: none (spontaneous)

9. L-methionine-S-oxide reductase, EC 1.8.4.14
   L-Methionine Sulfoxide + Reduced thioredoxin → H2O + L-Methionine + Oxidized thioredoxin  (cytosol)
   Genes: (WP_035024516.1 and WP_035024945.1) or (WP_035024516.1 and WP_035031353.1)

10. Methionine oxidation 2 (spontaneous)
   Hydrogen peroxide + L-Methionine → H2O + L-methionine-R-sulfoxide  (cytosol)
   Genes: none (spontaneous)

11. L-methionine-R-sulfoxide reductase, EC 1.8.4.14
   L-methionine-R-sulfoxide + Reduced thioredoxin → H2O + L-Methionine + Oxidized thioredoxin  (cytosol)
   Genes: (WP_035022279.1 and WP_035024945.1) or (WP_035022279.1 and WP_035031353.1)

12. METS, EC 2.1.1.13
   5-Methyltetrahydrofolate + L-Homocysteine → L-Methionine + 5,6,7,8-Tetrahydrofolate  (cytosol)
   Genes: WP_035022377.1

13. Homoserine O-succinyltransferase, EC 2.3.1.46
   L-Homoserine + Succinyl-CoA → CoA + O-Succinyl-L-homoserine  (cytosol)
   Genes: WP_035022117.1

14. O-succinylhomoserine lyase (L-cysteine), EC 2.5.1.48
   L-Cysteine + O-Succinyl-L-homoserine → L-Cystathionine + H+ + Succinate  (cytosol)
   Genes: WP_035025586.1

15. Cystathionine b-lyase, EC 4.4.1.8
   L-Cystathionine + H2O → L-Homocysteine + Ammonium + Pyruvate  (cytosol)
   Genes: WP_035026047.1

16. O-succinylhomoserine lyase (H2S), EC 2.5.1.48
   Hydrogen sulfide + O-Succinyl-L-homoserine → H+ + L-Homocysteine + Succinate  (cytosol)
   Genes: WP_035025586.1